A KEGG organism pathway
Organism: Streptomyces coralus (Prokaryotes > Bacteria > Actinomycetota > Streptomyces)
Genes are placed on KEGG's reference pathway by orthology. The organism may not use every step.

Reaction sequence 1 (genes listed for only part of it):
Step 1: Phosphoenolpyruvate + D-Erythrose 4-phosphate => 2-Dehydro-3-deoxy-D-arabino-heptonate 7-phosphate. Phosphoenolpyruvate + D-Erythrose 4-phosphate + H2O <=> 2-Dehydro-3-deoxy-D-arabino-heptonate 7-phosphate + Orthophosphate (R01826, EC 2.5.1.54). Catalysed by 3-deoxy-7-phosphoheptulonate synthase: QU709_14225, QU709_32195, QU709_42090.
Step 2: 2-Dehydro-3-deoxy-D-arabino-heptonate 7-phosphate => 3-Dehydroquinate. 2-Dehydro-3-deoxy-D-arabino-heptonate 7-phosphate <=> 3-Dehydroquinate + Orthophosphate (R03083, EC 4.2.3.4). Catalysed by 3-dehydroquinate synthase: aroB (QU709_36260).
Step 3: 3-Dehydroquinate <=> 3-Dehydroshikimate. 3-Dehydroquinate <=> 3-Dehydroshikimate + H2O (R03084, EC 4.2.1.10). Catalysed by 3-dehydroquinate dehydratase II: aroQ (QU709_33200).
Step 4: 3-Dehydroshikimate <=> Shikimate. Reaction R02413. No gene is listed for this step.
Step 5: Shikimate => Shikimate 3-phosphate. ATP + Shikimate <=> ADP + Shikimate 3-phosphate (R02412, EC 2.7.1.71). Catalysed by shikimate kinase: QU709_36255.
Step 6: Shikimate 3-phosphate <=> 5-O-(1-Carboxyvinyl)-3-phosphoshikimate. Phosphoenolpyruvate + Shikimate 3-phosphate <=> Orthophosphate + 5-O-(1-Carboxyvinyl)-3-phosphoshikimate (R03460, EC 2.5.1.19). Catalysed by 3-phosphoshikimate 1-carboxyvinyltransferase: aroA (QU709_13460), aroA (QU709_26895), QU709_26900, aroA (QU709_27330).
Step 7: 5-O-(1-Carboxyvinyl)-3-phosphoshikimate => Chorismate. 5-O-(1-Carboxyvinyl)-3-phosphoshikimate <=> Chorismate + Orthophosphate (R01714, EC 4.2.3.5). Catalysed by chorismate synthase: aroC (QU709_36250).

Reaction sequence 2:
Step 1: Chorismate => Anthranilate. Chorismate + Ammonia <=> Anthranilate + Pyruvate + H2O (R00985, EC 4.1.3.27). Catalysed by anthranilate synthase component I: QU709_32595. Alternatively: Chorismate + L-Glutamine <=> Anthranilate + Pyruvate + L-Glutamate (R00986, EC 4.1.3.27). Catalysed by anthranilate synthase component I: QU709_32595.
Step 2: Anthranilate <=> N-(5-Phospho-D-ribosyl)anthranilate. N-(5-Phospho-D-ribosyl)anthranilate + Diphosphate <=> Anthranilate + 5-Phospho-alpha-D-ribose 1-diphosphate (R01073, EC 2.4.2.18). Catalysed by anthranilate phosphoribosyltransferase: trpD (QU709_32040).
Step 3: N-(5-Phospho-D-ribosyl)anthranilate <=> 1-(2-Carboxyphenylamino)-1-deoxy-D-ribulose 5-phosphate (R03509, EC 5.3.1.24). Catalysed by phosphoribosylanthranilate isomerase: QU709_20130; phosphoribosyl isomerase A: priA (QU709_32560).
Step 4: 1-(2-Carboxyphenylamino)-1-deoxy-D-ribulose 5-phosphate <=> Indoleglycerol phosphate. 1-(2-Carboxyphenylamino)-1-deoxy-D-ribulose 5-phosphate <=> Indoleglycerol phosphate + CO2 + H2O (R03508, EC 4.1.1.48). Catalysed by indole-3-glycerol phosphate synthase: trpC (QU709_32615), trpC (QU709_41385).
Step 5: Indoleglycerol phosphate <=> L-Tryptophan. L-Serine + Indoleglycerol phosphate <=> L-Tryptophan + D-Glyceraldehyde 3-phosphate + H2O (R02722, EC 4.2.1.20). Catalysed by tryptophan synthase alpha chain: trpA (QU709_32625); tryptophan synthase beta chain: trpB (QU709_32620).

Reaction sequence 3:
Step 1: Chorismate <=> Prephenate (R01715, EC 5.4.99.5). Catalysed by chorismate mutase: QU709_32770; chorismate mutase: QU709_16050, QU709_27585; chorismate mutase: aroH (QU709_34485).
Step 2: Prephenate => Phenylpyruvate. Prephenate <=> Phenylpyruvate + H2O + CO2 (R01373, EC 4.2.1.51). Catalysed by prephenate dehydratase: pheA (QU709_21390), QU709_45275.
Step 3: Phenylpyruvate <=> L-Phenylalanine. L-Phenylalanine + 2-Oxoglutarate <=> Phenylpyruvate + L-Glutamate (R00694, EC 2.6.1.1, 2.6.1.9). Catalysed by aspartate aminotransferase: QU709_16705; histidinol-phosphate aminotransferase: hisC (QU709_21280), QU709_32540, cobC (QU709_33925).

Reaction sequence 4:
Step 1: Chorismate <=> Prephenate. Reaction R01715 (QU709_32770, QU709_16050, QU709_27585, aroH), as in step 1 of reaction sequence 3.
Step 2: Prephenate <=> 3-(4-Hydroxyphenyl)pyruvate. Prephenate + NAD+ <=> 3-(4-Hydroxyphenyl)pyruvate + CO2 + NADH + H+ (R01728, EC 1.3.1.12). Catalysed by prephenate dehydrogenase: QU709_34490.
Step 3: 3-(4-Hydroxyphenyl)pyruvate <=> L-Tyrosine. L-Tyrosine + 2-Oxoglutarate <=> 3-(4-Hydroxyphenyl)pyruvate + L-Glutamate (R00734, EC 2.6.1.1, 2.6.1.9). Catalysed by aspartate aminotransferase: QU709_16705; histidinol-phosphate aminotransferase: hisC, QU709_32540, cobC.

Further reactions:
* L-Arogenate => L-Phenylalanine. L-Arogenate <=> L-Phenylalanine + H2O + CO2 (R00691, EC 4.2.1.51). Catalysed by prephenate dehydratase: pheA, QU709_45275.
* 3-Dehydroshikimate => 3,4-Dihydroxybenzoate. 3-Dehydroshikimate <=> 3,4-Dihydroxybenzoate + H2O (R01627, EC 4.2.1.118). Catalysed by 3-dehydroshikimate dehydratase: QU709_05925.
* Shikimate <=> 3-Dehydroshikimate. Shikimate + NAD+ <=> 3-Dehydroshikimate + NADH + H+ (R06847, EC 1.1.1.24). Catalysed by quinate/shikimate dehydrogenase (NAD+): QU709_05930.
* Indoleglycerol phosphate <=> Indole. Indoleglycerol phosphate <=> Indole + D-Glyceraldehyde 3-phosphate (R02340, EC 4.2.1.20). Catalysed by tryptophan synthase alpha chain: trpA; tryptophan synthase beta chain: trpB.
* Indole => L-Tryptophan. L-Serine + Indole <=> L-Tryptophan + H2O (R00674, EC 4.2.1.20). Catalysed by tryptophan synthase alpha chain: trpA; tryptophan synthase beta chain: trpB.
* L-Phenylalanine <=> Phenylpyruvate. L-Phenylalanine + H2O + NAD+ <=> Phenylpyruvate + Ammonia + NADH + H+ (R00688, EC 1.4.1.20). Catalysed by phenylalanine dehydrogenase: QU709_30935.
* 3-(4-Hydroxyphenyl)pyruvate <=> L-Tyrosine. L-Tyrosine + H2O + NAD+ <=> 3-(4-Hydroxyphenyl)pyruvate + Ammonia + NADH + H+ (R09830, EC 1.4.1.20). Catalysed by phenylalanine dehydrogenase: QU709_30935.
* Quinate <=> 3-Dehydroquinate. Quinate + NAD+ <=> 3-Dehydroquinate + NADH + H+ (R01872, EC 1.1.1.24). Catalysed by quinate/shikimate dehydrogenase (NAD+): QU709_05930.

Name of this pathway: Phenylalanine, tyrosine and tryptophan biosynthesis - Streptomyces coralus
KEGG pathway scoa00400
Class: Metabolism > Amino acid metabolism
